A KEGG organism pathway
Organism: Borrelia turcica (Prokaryotes > Bacteria > Spirochaetota > Borrelia)
Genes are placed on KEGG's reference pathway by orthology. The organism may not use every step.

## Interactions and regulation (reference wiring, genes placed by orthology)
* The complex of DB313_02965 [cheA]/DB313_03500 [cheA] + DB313_03025 [mcp] group (DB313_03025 [mcp], DB313_03110 [mcp], DB313_03115 [mcp], DB313_03555 [mcp], DB313_03560 [mcp]) + DB313_01605 [cheW]/DB313_02955 [cheW]/DB313_03505 [cheW] activates DB313_02880 [cheY]/DB313_02980 [cheY]/DB313_03515 [cheY] and DB313_02120 [cheB]/DB313_02970 [cheB] by phosphorylation.
* DB313_02120 [cheB]/DB313_02970 [cheB] inhibits DB313_03025 [mcp] group by demethylation.
* DB313_00215 [cheR]/DB313_02115 [cheR] activates DB313_03025 [mcp] group by methylation.
* DB313_02150 [hk1] activates DB313_02145 [rrp1] by phosphorylation.
* DB313_02145 [rrp1] is linked to 3',5'-Cyclic diGMP (relation type not given).

## Genes
* DB313_01105: phosphate ABC transporter substrate-binding protein [K02040]
* DB313_00535: serine protease [K04771; EC 3.4.21.107]
* DB313_04150: protease Do [K04771; EC 3.4.21.107]
* DB313_00745: flagellin [K02406]
* DB313_01450: motility protein
* DB313_02270: chromosomal replication initiator protein DnaA [K02313]
* DB313_03045: D-alanyl-D-alanine carboxypeptidase [K07260; EC 3.4.17.14]
* DB313_04005: two-component sensor histidine kinase [K13533; EC 2.7.13.3]
* csrA (DB313_00920): carbon storage regulator [K03563]
* DB313_00560: acetyl-CoA C-acyltransferase [K00626; EC 2.3.1.9]
* rpoN (DB313_02345): RNA polymerase sigma-54 factor [K03092]
* DB313_00215: chemotaxis protein CheR [K00575; EC 2.1.1.80]
* DB313_02115: chemotaxis protein CheR [K00575; EC 2.1.1.80]
* DB313_03025: chemotaxis protein [K03406]
* DB313_03110: methyl-accepting chemotaxis protein [K03406]
* DB313_03115: chemotaxis protein [K03406]
* DB313_03555: methyl-accepting chemotaxis protein [K03406]
* DB313_03560: methyl-accepting chemotaxis protein [K03406]
* DB313_01605: chemotaxis protein CheW [K03408]
* DB313_02955: chemotaxis protein CheW [K03408]
* DB313_03505: chemotaxis protein CheW [K03408]
* DB313_02965: chemotaxis protein CheA [K03407; EC 2.7.13.3]
* DB313_03500: chemotaxis protein CheA [K03407; EC 2.7.13.3]
* DB313_02880: response regulator [K03413]
* DB313_02980: two-component system response regulator [K03413]
* DB313_03515: two-component system response regulator [K03413]
* DB313_02120: chemotaxis response regulator protein-glutamate methylesterase [K03412; EC 3.1.1.61, 3.5.1.44]
* DB313_02970: glutamate methylesterase [K03412; EC 3.1.1.61, 3.5.1.44]
* DB313_02150: histidine kinase [K02489; EC 2.7.13.3]
* DB313_02145: diguanylate cyclase response regulator [K18444]
* DB313_00720: TolC family protein [K12340]

This pathway is Two-component system - Borrelia turcica.
KEGG pathway btur02020
Class: Environmental Information Processing > Signal transduction
